Organism: Cytobacillus firmus. Proteins placed by automatic annotation (unreviewed entries).

Sub-pathway: D-glyceraldehyde 3-phosphate and glycerone phosphate from D-tagatose 6-phosphate
Step 1 of 2: tagatose-6-phosphate kinase (EC 2.7.1.144). Genes: DFO70_109230 (A0A366JR63), DFO70_10218 (A0A366K1T6)
  D-tagatofuranose 6-phosphate + ATP = D-tagatofuranose 1,6-bisphosphate + ADP + H(+) [RHEA:12420]

Not placed at a step:
Other members. Genes: DFO70_109231 (A0A366JU93)

Pathway: D-tagatose 6-phosphate degradation (carbohydrate metabolism) in Cytobacillus firmus.
